Propanoate metabolism - Vibrio cholerae O1 O395
KEGG pathway vco00640
Organism: Vibrio cholerae O1 O395 (Prokaryotes > Bacteria > other Gammaproteobacteria > Vibrio)
Projected from a reference pathway through KEGG orthologs, so not all of it need apply to this organism.
Class: Metabolism > Carbohydrate metabolism

Methylcitrate cycle (module M00982, complete in this genome)
Step 1: Oxaloacetate + Propanoyl-CoA <=> 2-Methylcitrate. 2-Methylcitrate + CoA <=> Propanoyl-CoA + Oxaloacetate + H2O (R00931, EC 2.3.3.5). Catalysed by 2-methylcitrate synthase: prpC (VC0395_A0953).
Step 2: 2-Methylcitrate => 2-Methyl-trans-aconitate. 2-Methylcitrate <=> 2-Methyl-trans-aconitate + H2O (R11263, EC 4.2.1.117). Catalysed by 2-methylcitrate dehydratase (2-methyl-trans-aconitate forming): acnA (VC0395_A0954).
Step 3: 2-Methyl-trans-aconitate <=> (Z)-But-2-ene-1,2,3-tricarboxylate (R11264, EC 5.3.3.-). Catalysed by 2-methylaconitate isomerase: VC0395_A0955.
Step 4: (Z)-But-2-ene-1,2,3-tricarboxylate <=> (2S,3R)-3-Hydroxybutane-1,2,3-tricarboxylate. (2S,3R)-3-Hydroxybutane-1,2,3-tricarboxylate <=> (Z)-But-2-ene-1,2,3-tricarboxylate + H2O (R04425, EC 4.2.1.99). Catalysed by aconitate hydratase 2 / 2-methylisocitrate dehydratase: acnB (VC0395_A0133).
Step 5: (2S,3R)-3-Hydroxybutane-1,2,3-tricarboxylate <=> Succinate. (2S,3R)-3-Hydroxybutane-1,2,3-tricarboxylate <=> Pyruvate + Succinate (R00409, EC 4.1.3.30). Catalysed by methylisocitrate lyase: prpB (VC0395_A0952).
Step 6: Succinate => Fumarate. Quinone + Succinate <=> Hydroquinone + Fumarate (R02164, EC 1.3.5.1). Catalysed by succinate dehydrogenase flavoprotein subunit: sdhA (VC0395_A1675); succinate dehydrogenase iron-sulfur subunit: sdhB (VC0395_A1674); succinate dehydrogenase cytochrome b subunit: sdhC (VC0395_A1677); succinate dehydrogenase membrane anchor subunit: sdhD (VC0395_A1676); succinate dehydrogenase flavoprotein subunit: frdA (VC0395_A2230); succinate dehydrogenase iron-sulfur subunit: frdB (VC0395_A2231); succinate dehydrogenase subunit C: frdC (VC0395_A2232); succinate dehydrogenase subunit D: frdD (VC0395_A2233).
Step 7: Fumarate => (S)-Malate. (S)-Malate <=> Fumarate + H2O (R01082, EC 4.2.1.2). Catalysed by fumarate hydratase, class I: VC0395_A0922; fumarate hydratase, class II: fumC (VC0395_A1177).
Step 8: (S)-Malate => Oxaloacetate. (S)-Malate + NAD+ <=> Oxaloacetate + NADH + H+ (R00342, EC 1.1.1.37). Catalysed by malate dehydrogenase: mdh (VC0395_A2850).

Further reactions
- Propenoyl-CoA <=> 3-Hydroxypropionyl-CoA. 3-Hydroxypropionyl-CoA <=> Propenoyl-CoA + H2O (R03045, EC 4.2.1.17). Catalysed by 3-hydroxyacyl-CoA dehydrogenase / enoyl-CoA hydratase / 3-hydroxybutyryl-CoA epimerase: yfcX (VC0395_A0565); 3-hydroxyacyl-CoA dehydrogenase / enoyl-CoA hydratase / 3-hydroxybutyryl-CoA epimerase / enoyl-CoA isomerase: fadB (VC0395_A2534).
- Propanoyl-CoA <=> Propionyladenylate. Propionyladenylate + CoA <=> AMP + Propanoyl-CoA (R00926, EC 6.2.1.1, 6.2.1.17). Catalysed by acetyl-CoA synthetase: acs-1 (VC0395_A2691); propionyl-CoA synthetase: prpE (VC0395_A0956).
- Propionyladenylate <=> Propanoate. ATP + Propanoate <=> Diphosphate + Propionyladenylate (R01354, EC 6.2.1.1, 6.2.1.17). Catalysed by acetyl-CoA synthetase: acs-1; propionyl-CoA synthetase: prpE.
- Propanoyl phosphate <=> Propanoyl-CoA. Propanoyl-CoA + Orthophosphate <=> Propanoyl phosphate + CoA (R00921, EC 2.3.1.8). Catalysed by phosphate acetyltransferase: pta (VC0395_A0615).
- 2-Oxobutanoate <=> Propanoyl-CoA. 2-Oxobutanoate + CoA <=> Propanoyl-CoA + Formate (R06987, EC 2.3.1.54). Catalysed by formate C-acetyltransferase: pflB (VC0395_A1457).
- Enzyme N6-(dihydrolipoyl)lysine => Enzyme N6-(lipoyl)lysine. Enzyme N6-(dihydrolipoyl)lysine + NAD+ <=> Enzyme N6-(lipoyl)lysine + NADH + H+ (R07618, EC 1.8.1.4). Catalysed by dihydrolipoyl dehydrogenase: lpdA (VC0395_A1988), VC0395_A2215.
- Propanoate <=> Propanoyl phosphate. ATP + Propanoate <=> ADP + Propanoyl phosphate (R01353, EC 2.7.2.1). Catalysed by acetate kinase: ackA-1 (VC0395_A0616), ackA-2 (VC0395_0994).
- Propenoyl-CoA => Propanoyl-CoA. Propanoyl-CoA + NADP+ <=> Propenoyl-CoA + NADPH + H+ (R00919, EC 1.3.1.-). Catalysed by acrylyl-CoA reductase (NADPH): VC0395_A2493.
- Acetyl-CoA => Malonyl-CoA. ATP + Acetyl-CoA + HCO3- <=> ADP + Orthophosphate + Malonyl-CoA (R00742, EC 6.4.1.2). Catalysed by acetyl-CoA carboxylase, biotin carboxylase subunit: accC (VC0395_A2688); acetyl-CoA carboxylase carboxyl transferase subunit alpha: accA (VC0395_A1835); acetyl-CoA carboxylase carboxyl transferase subunit beta: accD (VC0395_A0521); acetyl-CoA carboxylase biotin carboxyl carrier protein: accB (VC0395_A2689).
- Succinate <=> Succinyl-CoA. ATP + Succinate + CoA <=> ADP + Orthophosphate + Succinyl-CoA (R00405, EC 6.2.1.5). Catalysed by succinyl-CoA synthetase alpha subunit: sucD (VC0395_A1670); succinyl-CoA synthetase beta subunit: sucC (VC0395_A1671).
- Glycerone phosphate => Methylglyoxal. Glycerone phosphate <=> Methylglyoxal + Orthophosphate (R01016, EC 4.2.3.3). Catalysed by methylglyoxal synthase: mgsA (VC0395_0650).
- Methylglyoxal => Hydroxyacetone. Methylglyoxal + NADPH + H+ <=> Hydroxyacetone + NADP+ (R02528, EC 1.1.1.-). Catalysed by NADP-dependent alcohol dehydrogenase: VC0395_0640.

Modules complete in this genome
- Methylcitrate cycle (M00982)
